AGORA2 Acinetobacter baumannii AB31: Pentose and glucuronate interconversions
Organism: Acinetobacter baumannii AB31
3 reactions and 6 genes.

1. 2,5-dioxopentanoate:NADP+ 5-oxidoreductase, EC 1.2.1.3, 1.2.1.26
   2,5-Dioxopentanoate + H2O + NADP+ <-> 2-Oxoglutarate + 2 H+ + NADPH  (cytosol)
   Genes: Acinetobacter_baumannii_AB31__.RAST.CDS.855 or Acinetobacter_baumannii_AB31__.RAST.CDS.815 or Acinetobacter_baumannii_AB31__.RAST.CDS.1456 or Acinetobacter_baumannii_AB31__.RAST.CDS.1674

2. arabinose-5-phosphate isomerase, EC 5.3.1.13
   D-ribulose 5-phosphate(2-) <-> D-Arabinose 5-phosphate  (cytosol)
   Genes: Acinetobacter_baumannii_AB31__.RAST.CDS.1576

3. D-Xylonate hydro-lyase, EC 4.2.1.82
   D-Xylonate -> 2-Dehydro-3-deoxy-D-xylonate + H2O  (cytosol)
   Genes: Acinetobacter_baumannii_AB31__.RAST.CDS.856